Organism: Allium sativum
Source: MapMan bin assignment (PLAZA 5.0)

Genes assigned to this bin (8):
Asa1G02856, Asa2G03659, Asa3G01096, Asa6G00201, Asa6G01962, Asa7G06705, Asa7G06706, Asa8G03516

MapMan bin: Vesicle trafficking > post-Golgi trafficking > coat protein recruiting > ARF-GTPase
Identifier: 22.3.2.1
Parent bin: Vesicle trafficking > post-Golgi trafficking > coat protein recruiting
